Organism: Knoellia koreensis. Proteins placed by automatic annotation (unreviewed entries).

Sub-pathway: L-leucine from 3-methyl-2-oxobutanoate
Step 1 of 4: 2-isopropylmalate synthase (EC 2.3.3.13). Genes: leuA (HJG52_00610, A0A849H3Y8)
  3-methyl-2-oxobutanoate + acetyl-CoA + H2O = (2S)-2-isopropylmalate + CoA + H(+) [RHEA:21524]
Step 2 of 4: 3-isopropylmalate dehydratase (EC 4.2.1.33). Genes: leuD (HJG52_06525, A0A849H743), leuC (HJG52_06530, A0A849HHA8)
  (2R,3S)-3-isopropylmalate = (2S)-2-isopropylmalate [RHEA:32287]
Step 3 of 4: 3-isopropylmalate dehydrogenase (EC 1.1.1.85). Genes: leuB (HJG52_06610, A0A849HCL4)
  (2R,3S)-3-isopropylmalate + NAD(+) = 4-methyl-2-oxopentanoate + CO2 + NADH [RHEA:32271]
Step 4 of 4: branched-chain-amino-acid transaminase (EC 2.6.1.42). Genes: HJG52_06605 (A0A849HGF6)
  L-isoleucine + 2-oxoglutarate = (S)-3-methyl-2-oxopentanoate + L-glutamate [RHEA:24801]
  L-valine + 2-oxoglutarate = 3-methyl-2-oxobutanoate + L-glutamate [RHEA:24813]
  L-leucine + 2-oxoglutarate = 4-methyl-2-oxopentanoate + L-glutamate [RHEA:18321]

Pathway: L-leucine biosynthesis (amino-acid biosynthesis) in Knoellia koreensis.
